Organism: Bacteroides sp. 2_2_4
Category: Metabolic
Propagated by homology from PW000791

Description
In the ornithine biosynthesis pathway of E. coli, L-glutamate is acetylated to N-acetylglutamate by the enzyme N-acetylglutamate synthase, encoded by the argA gene. The acetyl donor for this reaction is acetyl-CoA. N-acetylglutamic acid is then phosphorylated via an ATP driven acetylglutamate kinase which yields a N-acetyl-L-glutamyl 5-phosphate. The product undergoes a NADPH dependent reduction resulting in N-acetyl-L-glutamate 5-semialdehyde which then reacts with L-glutamic acid through a acetylornithine aminotransferase / N-succinyldiaminopimelate aminotransferase to produce a N-acetylornithine. Deacetylated through an acetylornithine deacetylase, N-acetylornithine finally yields an ornithine. Ornithine interacts with hydrogen ion through an ornithine decarboxylase resulting in a carbon dioxide release and a putrescine. Putrescine can be metabolized by reaction with either l-glutamic acid or oxoglutaric acid. If putrescine reacts with L-glutamic acid, it reacts through an ATP mediated gamma-glutamylputrescine producing a hydrogen ion, ADP, phosphate and gamma-glutamyl-L-putrescine. This compound is reduced by interacting with oxygen, water and a gamma-glutamylputrescine oxidoreductase resulting in ammonium, hydrogen peroxide and 4-gamma-glutamylamino butanal. The previous product is then dehydrogenated through a NADP mediated reaction lead by gamma-glutamyl-gamma-aminobutaryaldehyde dehydrogenase resulting in hydrogen ion, NADPH and 4-glutamylamino butanoate. In turn, the latter compound reacts with water through a gamma-glutamyl-gamma-aminobutyrate hydrolase resulting in L-glutamic acid and Gamma aminobutyric acid. On the other hand, if putrescine reacts with oxoglutaric acid through a putrescine aminotransferase, it results in L-glutamic acid, and a 4-aminobutyraldehyde. 4-aminobutyraldehyde reacts with water through a NAD dependent gamma aminobutyraldehyde dehydrogenase resulting in hydrogen ion, NADH and gamma-aminobutyric acid. Gamma Aaminobutyric acid reacts with oxoglutaric acid through 4-aminobutyrate aminotransferase resulting in L-glutamic acid and succinic acid semialdehyde. Succinic acid semialdehyde in turn can react with with either NADP or NAD to result in the production of succinic acid through succinate-semialdehyde dehydrogenase or aldehyde dehydrogenase-like protein yneI respectively. Succinic acid can then be integrated in the TCA cycle.

Proteins
N-acetyl-gamma-glutamyl-phosphate reductase; Glutamine synthetase; Succinyl-diaminopimelate desuccinylase; Glutamate synthase; Acetylglutamate kinase; Pyruvate dehydrogenase

Genes in the diagram
BSCG_03626

Compounds and other labels in the diagram
4-(Glutamylamino) butanoate; 4-(γ-glutamylamino)butanal; 4-Aminobutyraldehyde; Acetic acid; Acetyl-CoA; Adenosine diphosphate; Adenosine triphosphate; Ammonium; Carbon dioxide; Coenzyme A; Hydrogen Ion; Hydrogen peroxide; L-Glutamic acid; N-Acetyl-L-glutamate 5-semialdehyde; N-Acetyl-L-glutamic acid; N-Acetyl-L-glutamyl 5-phosphate; N-Acetylornithine; NAD; NADH; NAD  H+; NADP; NADPH; Ornithine; Oxoglutaric acid; Oxygen; Phosphate; Protein; Putrescine; Succinic acid; Succinic acid semialdehyde; Water; γ-Aminobutyric acid; γ-glutamyl-L-putrescine

Reactions among these elements
1. N-Acetyl-L-glutamic acid + Adenosine triphosphate => Adenosine diphosphate + N-Acetyl-L-glutamyl 5-phosphate; catalyst: acetylglutamate kinase

Pathway: Ornithine Metabolism (PW393198)